RNA processing > RNA modification > mRNA methylation > N6-methyladenosine methylation reading
Amborella trichopoda, MapMan bin assignment (PLAZA 5.0)

Identifier: 16.5.8.2
Parent bin: RNA processing > RNA modification > mRNA methylation
Child terms with annotated genes: RNA processing > RNA modification > mRNA methylation > N6-methyladenosine methylation reading > methylation reader (ECT) (5)

RNA processing > RNA modification > mRNA methylation > N6-methyladenosine methylation reading > methylation reader (ECT) (5):
- ATR1091G091
- ATR0737G129
- ATR1136G121
- ATR0626G024
- ATR0697G168
